Organism: Mesorhizobium loti. Proteins placed by automatic annotation (unreviewed entries).

Sub-pathway: 5-phospho-alpha-D-ribose 1-diphosphate from D-ribose 5-phosphate (route I)
Step 1 of 1: ribose-phosphate diphosphokinase (EC 2.7.6.1). Genes: prs (AU467_30840, A0A117N2H2), prs (C8D77_101962, A0A1A5PYY6)
  D-ribose 5-phosphate + ATP = 5-phospho-alpha-D-ribose 1-diphosphate + AMP + H(+) [RHEA:15609]

Sub-pathway: 5-phospho-alpha-D-ribose 1-diphosphate from D-ribose 5-phosphate (route II)
Step 3 of 3: ribose 1,5-bisphosphate phosphokinase (EC 2.7.4.23). Genes: phnN (AU467_21315, A0A124GGE0), phnN (C8D77_105133, A0A8E3B3N5)
  alpha-D-ribose 1,5-bisphosphate + ATP = 5-phospho-alpha-D-ribose 1-diphosphate + ADP [RHEA:20109]

Not placed at a step:
Member: phosphopentomutase (EC 5.4.2.7). Genes: deoB (AU467_12375, A0A101KWJ4), deoB (C8D77_104404, A0A8E3B4Y8)
  2-deoxy-alpha-D-ribose 1-phosphate = 2-deoxy-D-ribose 5-phosphate [RHEA:27658]
  alpha-D-ribose 1-phosphate = D-ribose 5-phosphate [RHEA:18793]

Pathway: 5-phospho-alpha-D-ribose 1-diphosphate biosynthesis (metabolic intermediate biosynthesis) in Mesorhizobium loti.
